Carbohydrate-active enzymes of one genome, by CAZy family (locus or protein name [GenBank protein]).
GlycosylTransferases (GT) in 5 proteins; Carbohydrate Esterases (CE) in 1 proteins

GT2
  ABL518_04040 [XBO90564.1]
GT4
  ABL518_03365 [XBO90453.1]
GT28
  ABL518_04610 (MurG) [XBO90662.1]
GT119
  ABL518_06365 (RodA) [XBO90967.1]
  ABL518_04195 [XBO90593.1]
CE4
  ABL518_05525 [XBO90819.1]

Together, these records describe Wolbachia endosymbiont of Drosophila willistoni isolate SC20230912.